A KEGG organism pathway
Organism: Helicobacter pylori 26695 (Prokaryotes > Bacteria > Campylobacterota > Helicobacter)
Genes are placed on KEGG's reference pathway by orthology. The organism may not use every step.

## Reaction sequence 1
Step 1: Phosphatidate => CDP-diacylglycerol. CTP + Phosphatidate <=> Diphosphate + CDP-diacylglycerol (R01799, EC 2.7.7.41). Catalysed by phosphatidate cytidylyltransferase: C694_01085.
Step 2: CDP-diacylglycerol => Phosphatidylserine. CDP-diacylglycerol + L-Serine <=> CMP + Phosphatidylserine (R01800, EC 2.7.8.8). Catalysed by CDP-diacylglycerol---serine O-phosphatidyltransferase: C694_05535.
Step 3: Phosphatidylserine => Phosphatidylethanolamine. Phosphatidylserine <=> Phosphatidylethanolamine + CO2 (R02055, EC 4.1.1.65). Catalysed by phosphatidylserine decarboxylase: C694_07005.

## Further reactions
  1,2-Diacyl-sn-glycerol => Phosphatidate. ATP + 1,2-Diacyl-sn-glycerol <=> ADP + Phosphatidate (R02240, EC 2.7.1.107). Catalysed by diacylglycerol kinase (ATP): C694_03610.
  Phosphatidylcholine => 1-Acyl-sn-glycero-3-phosphocholine. Phosphatidylcholine + H2O <=> 1-Acyl-sn-glycero-3-phosphocholine + Fatty acid (R01315, EC 3.1.1.4). Catalysed by phospholipase A1/A2: C694_02565.
  Phosphatidylcholine => 2-Acyl-sn-glycero-3-phosphocholine. Phosphatidylcholine + H2O <=> 2-Acyl-sn-glycero-3-phosphocholine + Fatty acid (R01316, EC 3.1.1.32). Catalysed by phospholipase A1/A2: C694_02565.
  sn-Glycerol 3-phosphate <=> Glycerone phosphate. sn-Glycerol 3-phosphate + NAD+ <=> Glycerone phosphate + NADH + H+ (R00842, EC 1.1.1.94). Catalysed by glycerol-3-phosphate dehydrogenase (NAD(P)+): gpsA (C694_04950).
  1-Acyl-sn-glycerol 3-phosphate => Phosphatidate. Phosphatidate + CoA <=> 1-Acyl-sn-glycerol 3-phosphate + Acyl-CoA (R02241, EC 2.3.1.51). Catalysed by 1-acyl-sn-glycerol-3-phosphate acyltransferase: C694_06955.
  sn-Glycerol 3-phosphate <=> Glycerone phosphate. sn-Glycerol 3-phosphate + NADP+ <=> Glycerone phosphate + NADPH + H+ (R00844, EC 1.1.1.94). Catalysed by glycerol-3-phosphate dehydrogenase (NAD(P)+): gpsA.
  sn-Glycerol 3-phosphate => 1-Acyl-sn-glycerol 3-phosphate. Acyl phosphate + sn-Glycerol 3-phosphate <=> 1-Acyl-sn-glycerol 3-phosphate + Orthophosphate (R12241, EC 2.3.1.275). Catalysed by acyl phosphate:glycerol-3-phosphate acyltransferase: C694_07815.
  Phosphatidylserine => 2-Acyl-sn-glycero-3-phosphoserine. Phosphatidylserine + H2O <=> 2-Acyl-sn-glycero-3-phosphoserine + Fatty acid (R04034, EC 3.1.1.32). Catalysed by phospholipase A1/A2: C694_02565.
  Phosphatidylethanolamine => 1-Acyl-sn-glycero-3-phosphoethanolamine. Phosphatidylethanolamine + H2O <=> 1-Acyl-sn-glycero-3-phosphoethanolamine + Fatty acid (R02053, EC 3.1.1.4). Catalysed by phospholipase A1/A2: C694_02565.
  Phosphatidylethanolamine => 2-Acyl-sn-glycero-3-phosphoethanolamine. Phosphatidylethanolamine + H2O <=> 2-Acyl-sn-glycero-3-phosphoethanolamine + Fatty acid (R02054, EC 3.1.1.32). Catalysed by phospholipase A1/A2: C694_02565.
  CDP-diacylglycerol => Phosphatidate. CDP-diacylglycerol + H2O <=> CMP + Phosphatidate (R01797, EC 3.6.1.26). Catalysed by CDP-diacylglycerol pyrophosphatase: C694_04460.
  CDP-diacylglycerol => Phosphatidylglycerophosphate. CDP-diacylglycerol + sn-Glycerol 3-phosphate <=> CMP + Phosphatidylglycerophosphate (R01801, EC 2.7.8.5). Catalysed by CDP-diacylglycerol---glycerol-3-phosphate 3-phosphatidyltransferase: C694_05260.
  Phosphatidylglycerophosphate => Phosphatidylglycerol. Phosphatidylglycerophosphate + H2O <=> Phosphatidylglycerol + Orthophosphate (R02029, EC 3.1.3.27). Catalysed by phosphatidylglycerophosphatase A: C694_03785.

The pathway described above: Glycerophospholipid metabolism - Helicobacter pylori 26695
KEGG pathway heo00564
Class: Metabolism > Lipid metabolism

## Modules complete in this genome
  Phosphatidylethanolamine (PE) biosynthesis, PA => PS => PE (M00093)
